geranylgeranyl diphosphate biosynthesis

Organism: Camptotheca acuminata
Source: CacuminataCyc enzyme list, placed on PMN pathways by enzyme name (computationally predicted pathway/genome database)

Reactions in order:
1. (2E,6E)-farnesyl diphosphate + 3-methylbut-3-en-1-yl diphosphate => geranylgeranyl diphosphate + diphosphate (EC 2.5.1.29; FARNESYLTRANSTRANSFERASE-RXN)
   enzyme: geranylgeranyl diphosphate synthase, encoded by CACGENE08259, CACGENE10829, CACGENE13170, CACGENE13883, CACGENE20169, CACGENE02142, CACGENE05718

Genes (7): CACGENE08259, CACGENE10829, CACGENE13170, CACGENE13883, CACGENE20169, CACGENE02142, CACGENE05718

Identifier: PWY-5120
Synonyms: GGPP biosynthesis
Pathway class: Geranylgeranyl Diphosphate Biosynthesis
Part of: superpathway of phylloquinol biosynthesis; superpathway of geranylgeranyldiphosphate biosynthesis I (via mevalonate); superpathway of geranylgeranyl diphosphate biosynthesis II (via MEP)
Linked pathways: (2E,6E)-farnesyl diphosphate -> trans, trans-farnesyl diphosphate biosynthesis
Evidence in the reference record: computational

Summary (from the reference record of this pathway):
General Information: Geranylgeranyl pyrophosphate (GGPP) is a crucial compound involved in the biosynthesis of a variety of terpenoids including chlorophylls, carotenoids, tocopherols, plastoquinones, and the plant hormones gibberellin and abscisic acid [PMID 12427975]. Moreover, GGPP is also used in posttranslational modifications of proteins (geranylgeranylation) which is important for membrane adhesion as well as the function of some proteins [PMID 11500541, 16183844]. In plants, GGPP is synthesized in two compartments at least: the cytosol and plastids. In both these compartments the formation of GGPP from isopentenyl pyrophosphate (IPP) and dimethylallyl pyrophosphate (DMAPP) is achieved through the same sequence of reactions, but the origin of the IPP and DMAPP differs. In the plastid, these compounds come from the methylerythritol phosphate pathway I whereas in the cytosol, they come from the mevalonate pathway I. The metabolic fate of GGPP also differs in the two compartments. Cytosolic GGPP is primarily used for protein geranylgeranylation whereas plastidic GGPP is used as an input into many important metabolic pathways [PMID 12427975].
